EMBL GEMs Chelatococcus sambhunathii DSM 18167: Pentose phosphate pathway
Organism: Chelatococcus sambhunathii DSM 18167
10 reactions and 8 genes.
The model file names no subsystems; reactions are grouped by the subsystem or pathway that their identifiers have in BiGG, VMH, KEGG or MetaCyc, so a group may be only a fragment of its pathway.

1. 6-phosphogluconate dehydratase (EDD), EC 4.2.1.12
   6-Phospho-D-gluconate => 2-Dehydro-3-deoxy-D-gluconate 6-phosphate + H2O  (cytosol)
   Genes: WP_055458220.1

2. 2-dehydro-3-deoxy-phosphogluconate aldolase (EDA), EC 4.1.2.55
   2-Dehydro-3-deoxy-D-gluconate 6-phosphate => Glyceraldehyde 3-phosphate + Pyruvate  (cytosol)
   Genes: WP_055458215.1

3. Transaldolase (TALA), EC 2.2.1.2
   Glyceraldehyde 3-phosphate + Sedoheptulose 7-phosphate <=> D-Erythrose 4-phosphate + D-Fructose 6-phosphate  (cytosol)
   Genes: WP_055459570.1

4. Sedoheptulose 1,7-bisphosphate D-glyceraldehyde-3-phosphate-lyase (FBA3), EC 4.1.2.13
   Sedoheptulose 1,7-bisphosphate <=> Dihydroxyacetone phosphate + D-Erythrose 4-phosphate  (cytosol)
   Genes: WP_055457663.1

5. Transketolase (TKT2), EC 2.2.1.1
   D-Erythrose 4-phosphate + D-Xylulose 5-phosphate <=> D-Fructose 6-phosphate + Glyceraldehyde 3-phosphate  (cytosol)
   Genes: WP_055457660.1

6. Transketolase (TKT1), EC 2.2.1.1
   Alpha-D-Ribose 5-phosphate + D-Xylulose 5-phosphate <=> Glyceraldehyde 3-phosphate + Sedoheptulose 7-phosphate  (cytosol)
   Genes: WP_055457660.1

7. Beta-D-Glucose-6-phosphate NADP+ 1-oxoreductase (G6PBDH), EC 1.1.1.49
   NADP+ + Beta D glucose 6 phosphate => 6-phospho-D-glucono-1,5-lactone + H+ + NADPH  (cytosol)
   Genes: WP_055458221.1

8. Glucose 6-phosphate dehydrogenase (G6PDH2r), EC 1.1.1.49
   D-Glucose 6-phosphate + NADP+ <=> 6-phospho-D-glucono-1,5-lactone + H+ + NADPH  (cytosol)
   Genes: WP_055458221.1

9. Ribose-5-phosphate isomerase (RPI), EC 5.3.1.6
   Alpha-D-Ribose 5-phosphate <=> D-Ribulose 5-phosphate  (cytosol)
   Genes: WP_055459023.1

10. Ribulose 5-phosphate 3-epimerase (RPE), EC 5.1.3.1
   D-Ribulose 5-phosphate <=> D-Xylulose 5-phosphate  (cytosol)
   Genes: WP_055457342.1

Genes: WP_055458215.1, WP_055458220.1, WP_055457663.1, WP_055458221.1, WP_055457342.1, WP_055459023.1, WP_055459570.1, WP_055457660.1